# Amino sugar and nucleotide sugar metabolism - Pontivivens ytuae
KEGG pathway poz00520
Organism: Pontivivens ytuae (Prokaryotes > Bacteria > Alphaproteobacteria > Pontivivens)
Projected from a reference pathway through KEGG orthologs, so not all of it need apply to this organism.
Class: Metabolism > Glycan biosynthesis and metabolism

UDP-MurNAc biosynthesis, Fru-6P => UDP-MurNAc (module M00995, complete in this genome):
(1) D-Fructose 6-phosphate => D-Glucosamine 6-phosphate. L-Glutamine + D-Fructose 6-phosphate <=> L-Glutamate + D-Glucosamine 6-phosphate (R00768, EC 2.6.1.16). Catalysed by glutamine---fructose-6-phosphate transaminase (isomerizing): I0K15_14055, glmS (I0K15_15410).
(2) D-Glucosamine 6-phosphate <=> alpha-D-Glucosamine 1-phosphate. alpha-D-Glucosamine 1-phosphate <=> D-Glucosamine 6-phosphate (R02060, EC 5.4.2.10). Catalysed by phosphoglucosamine mutase: I0K15_00950.
(3) alpha-D-Glucosamine 1-phosphate => N-Acetyl-alpha-D-glucosamine 1-phosphate. Acetyl-CoA + alpha-D-Glucosamine 1-phosphate <=> CoA + N-Acetyl-alpha-D-glucosamine 1-phosphate (R05332, EC 2.3.1.157). Catalysed by bifunctional UDP-N-acetylglucosamine pyrophosphorylase / glucosamine-1-phosphate N-acetyltransferase: glmU (I0K15_15415).
(4) N-Acetyl-alpha-D-glucosamine 1-phosphate => UDP-N-acetyl-alpha-D-glucosamine. UTP + N-Acetyl-alpha-D-glucosamine 1-phosphate <=> Diphosphate + UDP-N-acetyl-alpha-D-glucosamine (R00416, EC 2.7.7.23). Catalysed by bifunctional UDP-N-acetylglucosamine pyrophosphorylase / glucosamine-1-phosphate N-acetyltransferase: glmU.
(5) UDP-N-acetyl-alpha-D-glucosamine => UDP-N-acetyl-3-(1-carboxyvinyl)-D-glucosamine. Phosphoenolpyruvate + UDP-N-acetyl-alpha-D-glucosamine <=> UDP-N-acetyl-3-(1-carboxyvinyl)-D-glucosamine + Orthophosphate (R00660, EC 2.5.1.7). Catalysed by UDP-N-acetylglucosamine 1-carboxyvinyltransferase: I0K15_10195, murA (I0K15_16150).
(6) UDP-N-acetyl-3-(1-carboxyvinyl)-D-glucosamine => UDP-N-acetylmuramate. UDP-N-acetylmuramate + NAD+ <=> UDP-N-acetyl-3-(1-carboxyvinyl)-D-glucosamine + NADH + H+ (R03191, EC 1.3.1.98). Catalysed by UDP-N-acetylmuramate dehydrogenase: murB (I0K15_04800), murB (I0K15_10190). Alternatively: UDP-N-acetylmuramate + NADP+ <=> UDP-N-acetyl-3-(1-carboxyvinyl)-D-glucosamine + NADPH + H+ (R03192, EC 1.3.1.98). Catalysed by UDP-N-acetylmuramate dehydrogenase: murB.

GDP-Man biosynthesis, Fru-6P => GDP-Man (module M01000, complete in this genome):
(1) D-Fructose 6-phosphate <=> D-Mannose 6-phosphate. D-Mannose 6-phosphate <=> D-Fructose 6-phosphate (R00772, EC 5.3.1.8). Catalysed by mannose-6-phosphate isomerase: I0K15_05935; mannose-1-phosphate guanylyltransferase / mannose-6-phosphate isomerase: I0K15_09620.
(2) D-Mannose 6-phosphate <=> D-Mannose 1-phosphate (R01818, EC 5.4.2.8). Catalysed by phosphomannomutase: I0K15_09515.
(3) D-Mannose 1-phosphate <=> GDP-mannose. GTP + D-Mannose 1-phosphate <=> Diphosphate + GDP-mannose (R00885, EC 2.7.7.13). Catalysed by mannose-1-phosphate guanylyltransferase: I0K15_12430; mannose-1-phosphate guanylyltransferase / mannose-6-phosphate isomerase: I0K15_09620.

UDP-GlcA/GalA biosynthesis, UDP-Glc => UDP-GlcA => UDP-GalA (module M00999, complete in this genome):
(1) UDP-glucose => UDP-glucuronate. UDP-glucose + H2O + 2 NAD+ <=> UDP-glucuronate + 2 NADH + 2 H+ (R00286, EC 1.1.1.22). Catalysed by UDPglucose 6-dehydrogenase: I0K15_09605, I0K15_10175.
(2) UDP-glucuronate <=> UDP-D-galacturonate (R01385, EC 5.1.3.6). Catalysed by UDP-glucuronate 4-epimerase: I0K15_10235.

UDP-MurNAc biosynthesis, anhMurNAc => UDP-MurNAc (module M00996, partly present):
(1) 1,6-Anhydro-N-acetyl-beta-muramate => N-Acetylmuramic acid 6-phosphate. ATP + 1,6-Anhydro-N-acetyl-beta-muramate + H2O <=> ADP + N-Acetylmuramic acid 6-phosphate (R12755, EC 2.7.1.170). Catalysed by anhydro-N-acetylmuramic acid kinase: I0K15_17385.
(2) N-Acetylmuramic acid 6-phosphate => N-Acetylmuramate. Reaction R11785. No gene is listed for this step.
(3) N-Acetylmuramate => N-Acetylmuramic acid alpha-1-phosphate. N-Acetylmuramate + ATP <=> N-Acetylmuramic acid alpha-1-phosphate + ADP (R11024, EC 2.7.1.221). Catalysed by N-acetylmuramate 1-kinase: I0K15_13150.
(4) N-Acetylmuramic acid alpha-1-phosphate => UDP-N-acetylmuramate. N-Acetylmuramic acid alpha-1-phosphate + UTP <=> UDP-N-acetylmuramate + Diphosphate (R11025, EC 2.7.7.99). Catalysed by N-acetyl-alpha-D-muramate 1-phosphate uridylyltransferase: I0K15_13155.

UDP-Glc biosynthesis, Glc => UDP-Glc (module M00549, partly present):
(1) alpha-D-Glucose => alpha-D-Glucose 6-phosphate. Reaction R01786 or R02189. No gene is listed for this step.
(2) alpha-D-Glucose 6-phosphate <=> D-Glucose 1-phosphate. D-Glucose 1-phosphate <=> alpha-D-Glucose 6-phosphate (R00959, EC 5.4.2.2). Catalysed by phosphoglucomutase: I0K15_03785.
(3) D-Glucose 1-phosphate <=> UDP-glucose. UTP + D-Glucose 1-phosphate <=> Diphosphate + UDP-glucose (R00289, EC 2.7.7.9). Catalysed by UTP--glucose-1-phosphate uridylyltransferase: galU (I0K15_09050).

Further reactions:
UDP-glucuronate => UDP-D-xylose. UDP-glucuronate <=> UDP-D-xylose + CO2 (R01384, EC 4.1.1.35). Catalysed by UDP-apiose/xylose synthase: I0K15_10250.
UDP-glucose <=> UDP-alpha-D-galactose (R00291, EC 5.1.3.2). Catalysed by UDP-glucose 4-epimerase: galE (I0K15_09630).
D-Glucosamine 6-phosphate => D-Fructose 6-phosphate. D-Glucosamine 6-phosphate + H2O <=> D-Fructose 6-phosphate + Ammonia (R00765, EC 3.5.99.6). Catalysed by glucosamine-6-phosphate deaminase: I0K15_03155.
N-Acetyl-D-glucosamine => N-Acetyl-alpha-D-glucosamine 1-phosphate. N-Acetyl-D-glucosamine + ATP <=> N-Acetyl-alpha-D-glucosamine 1-phosphate + ADP (R08968, EC 2.7.1.162, 2.7.1.-). Catalysed by N-acetylmuramate 1-kinase: I0K15_13150.
Chitobiose => N-Acetyl-D-glucosamine. Chitobiose + H2O <=> 2 N-Acetyl-D-glucosamine (R00022, EC 3.2.1.52). Catalysed by beta-N-acetylhexosaminidase: I0K15_15265.
alpha-D-Glucose 6-phosphate <=> beta-D-Fructose 6-phosphate (R02740, EC 5.3.1.9). Catalysed by glucose-6-phosphate isomerase: pgi (I0K15_08785).
alpha-D-Glucose 6-phosphate <=> D-Fructose 6-phosphate (R13199, EC 5.3.1.9). Catalysed by glucose-6-phosphate isomerase: pgi.
D-Glucose 1-phosphate <=> ADP-glucose. ATP + D-Glucose 1-phosphate <=> Diphosphate + ADP-glucose (R00948, EC 2.7.7.27). Catalysed by glucose-1-phosphate adenylyltransferase: glgC (I0K15_03710).
D-Glucose 1-phosphate => dTDP-glucose. dTTP + D-Glucose 1-phosphate <=> Diphosphate + dTDP-glucose (R02328, EC 2.7.7.24). Catalysed by glucose-1-phosphate thymidylyltransferase: rfbA (I0K15_09545).
UDP-glucuronate => UDP-apiose. UDP-glucuronate <=> UDP-apiose + CO2 (R01386). Catalysed by UDP-apiose/xylose synthase: I0K15_10250.
D-Mannose => D-Mannose 6-phosphate. Protein N(pi)-phospho-L-histidine + D-Mannose <=> Protein histidine + D-Mannose 6-phosphate (R02630, EC 2.7.1.191). Catalysed by mannose PTS system EIIA component: I0K15_01100.
GDP-mannose => GDP-D-mannuronate. GDP-mannose + H2O + 2 NAD+ <=> GDP-D-mannuronate + 2 NADH + 2 H+ (R00880, EC 1.1.1.132). Catalysed by GDP-mannose 6-dehydrogenase: I0K15_05930.
D-Fructose => D-Fructose 6-phosphate. ATP + D-Fructose <=> ADP + D-Fructose 6-phosphate (R00760, EC 2.7.1.4). Catalysed by fructokinase: I0K15_11315, I0K15_19440.

Modules complete in this genome:
UDP-GlcNAc biosynthesis, prokaryotes, Fru-6P => UDP-GlcNAc (M00909)
UDP-MurNAc biosynthesis, Fru-6P => UDP-MurNAc (M00995)
UDP-GlcA/GalA biosynthesis, UDP-Glc => UDP-GlcA => UDP-GalA (M00999)
GDP-Man biosynthesis, Fru-6P => GDP-Man (M01000)
